Organism: Mus musculus
Source: Rat Genome Database Pathway Ontology annotations
Evidence codes: ISO sequence orthology

Genes annotated directly: ISO from SMPDB (19):
- Mmut (methylmalonyl-Coenzyme A mutase)
- Hibch (3-hydroxyisobutyryl-Coenzyme A hydrolase)
- Abat (4-aminobutyrate aminotransferase)
- Dbt (dihydrolipoamide branched chain transacylase E2)
- Acss3 (acyl-CoA synthetase short-chain family member 3)
- Acaca (acetyl-Coenzyme A carboxylase alpha)
- Acadm (acyl-Coenzyme A dehydrogenase, medium chain)
- Echs1 (enoyl Coenzyme A hydratase, short chain, 1, mitochondrial)
- Bckdhb (branched chain ketoacid dehydrogenase E1, beta polypeptide)
- Aldh6a1 (aldehyde dehydrogenase family 6, subfamily A1)
- Acss1 (acyl-CoA synthetase short-chain family member 1)
- Pccb (propionyl Coenzyme A carboxylase, beta polypeptide)
- Dld (dihydrolipoamide dehydrogenase)
- Ldhal6b (lactate dehydrogenase A-like 6B)
- Acat1 (acetyl-Coenzyme A acetyltransferase 1)
- Pcca (propionyl-Coenzyme A carboxylase, alpha polypeptide)
- Bckdha (branched chain ketoacid dehydrogenase E1, alpha polypeptide)
- Mcee (methylmalonyl CoA epimerase)
- Mlycd (malonyl-CoA decarboxylase)

Pathway: methylmalonic aciduria, cobalamin-related pathway
A form of methylmalonic aciduria disease pathway involving cobalamin (vitamin B12) in the methionine and homocysteine metabolic pathways.
Identifier: PW:0001811
Synonyms: methylmalonic aciduria, cobalamin-related disease pathway; methylmalonic aciduria, cobalamin-related, disease pathway
Parent terms: is a methylmalonic acidemia pathway
